L-histidine degradation into L-glutamate in Perkinsus chesapeaki

Class: Amino-acid degradation. Proteins placed by automatic annotation (unreviewed entries).

Sub-pathway: N-formimidoyl-L-glutamate from L-histidine
Step 2 of 3: urocanate hydratase (EC 4.2.1.49). Genes: UROC1 (FOL47_007665, A0A7J6MW18)
  4-imidazolone-5-propanoate = trans-urocanate + H2O [RHEA:13101]
